Organism: Candidatus Methylopumilus turicensis. Proteins placed by automatic annotation (unreviewed entries).

Other members. Genes: BN1209_1308 (A0A0B7IVK5)

Pathway: lacto-N-neotetraose biosynthesis (glycan metabolism) in Candidatus Methylopumilus turicensis.
